Seed development

Organism: Pisum sativum
Source: Plant Reactome R-PSA-9623902; GO: seed development (GO:0048316)

Inferred computationally, by protein orthology, from the curated rice pathway; names of forms and residue numbers follow that pathway's proteins.

Parent pathway: Reproductive structure development
Contains the pathways:
- Regulatory network of nutrient accumulation
- Regulation of seed size

Members (sub-pathways included) (121): FYPP, PGMP, Psat0s2053g0040, Psat0s2429g0080, Psat0s2670g0080, Psat0s3277g0080, Psat0s3561g0040, Psat0s3594g0040, Psat0s368g0160, Psat0s3833g0040, Psat1g032680, Psat1g073520, Psat1g082440, Psat1g154640, Psat1g180640, Psat1g183040, Psat1g192000, Psat1g196600, Psat1g202240, Psat1g203760, Psat1g223720, Psat2g001560, Psat2g005160, Psat2g010160, Psat2g042360, Psat2g042520, Psat2g067640, Psat2g113440, Psat2g116080, Psat3g013640, Psat3g016840, Psat3g024480, Psat3g026040, Psat3g042760, Psat3g042800, Psat3g042920, Psat3g043080, Psat3g043720, Psat3g043840, Psat3g063520, Psat3g069560, Psat3g080160, Psat3g094360, Psat4g008040, Psat4g008080, Psat4g020800, Psat4g044840, Psat4g067000, Psat4g078520, Psat4g128360, Psat4g137560, Psat4g193360, Psat4g197240, Psat5g006360, Psat5g016480, Psat5g045920, Psat5g048760, Psat5g050480, Psat5g054120, Psat5g054160, Psat5g076760, Psat5g093960, Psat5g110720, Psat5g133920, Psat5g135840, Psat5g143360, Psat5g144000, Psat5g160680, Psat5g173680, Psat5g189240, Psat5g194400, Psat5g210680, Psat5g234440, Psat5g235320, Psat5g250520, Psat5g261000, Psat5g280080, Psat5g283800, Psat5g294160, Psat5g295600, Psat5g297360, Psat5g302840, Psat6g006960, Psat6g017120, Psat6g057880, Psat6g062640, Psat6g070800, Psat6g117000, Psat6g139440, Psat6g143400, Psat6g146040, Psat6g151680, Psat6g158720, Psat6g167560, Psat6g168520, Psat6g172720, Psat6g176720, Psat6g183360, Psat6g183400, Psat7g003040, Psat7g005040, Psat7g010400, Psat7g014720, Psat7g021920, Psat7g038760, Psat7g073600, Psat7g078800, Psat7g092080, Psat7g115040, Psat7g116760, Psat7g128920, Psat7g155280, Psat7g169960, Psat7g175960, Psat7g184120, Psat7g184160, Psat7g204720, Psat7g218320, Psat7g218360, Psat7g257840, SBEI